Protein homeostasis > proteolysis > serine-type peptidase activities > chloroplast Clp-type protease complex > chaperone component ClpC
Miscanthus sinensis, MapMan bin assignment (PLAZA 5.0)

Identifier: 19.4.2.9.4
Parent bin: Protein homeostasis > proteolysis > serine-type peptidase activities > chloroplast Clp-type protease complex

Genes assigned to this bin (6):
Misin11G057600 Misin11G057700 Misin12G062300 Misin12G062400 Misin14G068300 Misin15G086200
